Membrane Lipid Metabolism in Desulfotomaculum geothermicum DSM 3669
Subsystem of EMBL GEMs Desulfotomaculum geothermicum DSM 3669, a genome-scale metabolic model of Desulfotomaculum geothermicum DSM 3669. It holds 51 reactions and 29 genes.
The model file names no subsystems; reactions are grouped by the subsystem or pathway that their identifiers have in BiGG, VMH, KEGG or MetaCyc, so a group may be only a fragment of its pathway.

- Butanoyl-CoA + Flavin adenine dinucleotide oxidized ⇌ Crotonoyl-CoA + Flavin adenine dinucleotide reduced in the cytosol. Acyl-CoA dehydrogenase (butanoyl-CoA) (EC 1.3.99.3), encoded by WP_092481907.1 or WP_092482923.1 or WP_092482929.1 or WP_092487307.1.
- (S)-3-Hydroxybutanoyl-CoA ⇌ Crotonoyl-CoA + H2O in the cytosol. 3-hydroxyacyl-CoA dehydratase (3-hydroxybutanoyl-CoA) (EC 4.2.1.55), encoded by WP_092481458.1 or WP_092481589.1 or WP_092482908.1 or WP_092487721.1 or WP_092487896.1.
- Flavin adenine dinucleotide oxidized + Hexanoyl-CoA (n-C6:0CoA) ⇌ Flavin adenine dinucleotide reduced + Trans-Hex-2-enoyl-CoA in the cytosol. Acyl-CoA dehydrogenase (hexanoyl-CoA) (EC 1.3.99.3), encoded by WP_092481907.1 or WP_092482923.1 or WP_092482929.1 or WP_092487307.1.
- (S)-3-Hydroxyhexanoyl-CoA ⇌ H2O + Trans-Hex-2-enoyl-CoA in the cytosol. 3-hydroxyacyl-CoA dehydratase (3-hydroxyhexanoyl-CoA) (EC 4.2.1.74), encoded by WP_092481458.1 or WP_092481589.1 or WP_092482908.1 or WP_092483712.1 or WP_092487721.1 or WP_092487896.1.
- Flavin adenine dinucleotide oxidized + Octanoyl-CoA (n-C8:0CoA) ⇌ Flavin adenine dinucleotide reduced + Trans-Oct-2-enoyl-CoA in the cytosol. Acyl-CoA dehydrogenase (octanoyl-CoA) (EC 1.3.99.3), encoded by WP_092481907.1 or WP_092482923.1 or WP_092487307.1.
- (S)-3-Hydroxyoctanoyl-CoA ⇌ H2O + Trans-Oct-2-enoyl-CoA in the cytosol. 3-hydroxyacyl-CoA dehydratase (3-hydroxyoctanoyl-CoA) (EC 4.2.1.74), encoded by WP_092481458.1 or WP_092481589.1 or WP_092482908.1 or WP_092483712.1 or WP_092487721.1 or WP_092487896.1.
- Dodecanoyl-CoA (n-C12:0CoA) + Flavin adenine dinucleotide oxidized → Trans-Dodec-2-enoyl-CoA + Flavin adenine dinucleotide reduced in the cytosol. Acyl-CoA dehydrogenase (dodecanoyl-CoA) (EC 1.3.99.3), encoded by WP_092481907.1 or WP_092482923.1 or WP_092487307.1.
- (S)-3-Hydroxydodecanoyl-CoA ⇌ Trans-Dodec-2-enoyl-CoA + H2O in the cytosol. 3-hydroxyacyl-CoA dehydratase (3-hydroxydodecanoyl-CoA) (EC 4.2.1.74), encoded by WP_092481458.1 or WP_092481589.1 or WP_092482908.1 or WP_092487721.1 or WP_092487896.1.
- Flavin adenine dinucleotide oxidized + Tetradecanoyl-CoA (n-C14:0CoA) ⇌ Flavin adenine dinucleotide reduced + Trans-Tetradec-2-enoyl-CoA in the cytosol. Acyl-CoA dehydrogenase (tetradecanoyl-CoA) (EC 1.3.99.3), encoded by WP_092481907.1 or WP_092482923.1 or WP_092487307.1.
- Tetradecenoyl-CoA (n-C14:1CoA) ⇌ Trans-Tetradec-2-enoyl-CoA in the cytosol. 3-cis-2-trans-enoyl-CoA isomerase (EC 5.3.3.8), encoded by WP_092481458.1 or WP_092481589.1 or WP_092482908.1 or WP_092486729.1 or WP_092487721.1 or WP_092487896.1.
- (S)-3-Hydroxytetradecanoyl-CoA ⇌ H2O + Trans-Tetradec-2-enoyl-CoA in the cytosol. 3-hydroxyacyl-CoA dehydratase (3-hydroxytetradecanoyl-CoA) (EC 4.2.1.74), encoded by WP_092481458.1 or WP_092481589.1 or WP_092482908.1 or WP_092483712.1 or WP_092487721.1 or WP_092487896.1.
- Flavin adenine dinucleotide oxidized + Stearoyl-CoA (n-C18:0CoA) ⇌ Flavin adenine dinucleotide reduced + Trans-Octadec-2-enoyl-CoA in the cytosol. Acyl-CoA dehydrogenase (octadecanoyl-CoA), encoded by WP_092481907.1 or WP_092482923.1 or WP_092487307.1.
- Octadecenoyl-CoA (n-C18:1CoA) ⇌ Trans-Octadec-2-enoyl-CoA in the cytosol. 3-cis-2-trans-enoyl-CoA isomerase (EC 5.3.3.8), encoded by WP_092481458.1 or WP_092481589.1 or WP_092482908.1 or WP_092486729.1 or WP_092487721.1 or WP_092487896.1.
- (S)-3-Hydroxyoctadecanoyl-CoA ⇌ H2O + Trans-Octadec-2-enoyl-CoA in the cytosol. 3-hydroxyacyl-CoA dehydratase (3-hydroxyoctadecanoyl-CoA) (EC 4.2.1.134), encoded by WP_092481458.1 or WP_092481589.1 or WP_092482908.1 or WP_092487721.1 or WP_092487896.1.
- Hexadecenoyl-CoA (n-C16:1CoA) ⇌ Trans-Hexadec-2-enoyl-CoA in the cytosol. 3-cis-2-trans-enoyl-CoA isomerase (EC 5.3.3.8), encoded by WP_092481458.1 or WP_092481589.1 or WP_092482908.1 or WP_092486729.1 or WP_092487721.1 or WP_092487896.1.
- Flavin adenine dinucleotide oxidized + Palmitoyl-CoA (n-C16:0CoA) ⇌ Flavin adenine dinucleotide reduced + Trans-Hexadec-2-enoyl-CoA in the cytosol. Acyl-CoA dehydrogenase (hexadecanoyl-CoA) (EC 1.3.99.3), encoded by WP_092481907.1 or WP_092482923.1 or WP_092487307.1.
- (S)-3-Hydroxyhexadecanoyl-CoA ⇌ H2O + Trans-Hexadec-2-enoyl-CoA in the cytosol. 3-hydroxyacyl-CoA dehydratase (3-hydroxyhexadecanoyl-CoA) (EC 4.2.1.74), encoded by WP_092481458.1 or WP_092481589.1 or WP_092482908.1 or WP_092483712.1 or WP_092487721.1 or WP_092487896.1.
- 2 Acetyl-CoA ⇌ Acetoacetyl-CoA + Coenzyme A in the cytosol. Acetyl-CoA C-acetyltransferase (EC 2.3.1.9), encoded by WP_092481575.1 or WP_092481587.1 or WP_092482924.1 or WP_092482927.1 or WP_092484149.1 or WP_092487318.1 or WP_092487890.1.
- Acetoacetyl-CoA + H+ + Nicotinamide adenine dinucleotide - reduced ⇌ (S)-3-Hydroxybutanoyl-CoA + Nicotinamide adenine dinucleotide in the cytosol. 3-hydroxyacyl-CoA dehydrogenase (acetoacetyl-CoA) (EC 1.1.1.35), encoded by WP_092482910.1 or WP_092482926.1 or WP_092487315.1.
- (S)-3-Hydroxybutanoyl-CoA + Nicotinamide adenine dinucleotide → Acetoacetyl-CoA + H+ + Nicotinamide adenine dinucleotide - reduced in the cytosol. 3-hydroxyacyl-CoA dehydrogenase (acetoacetyl-CoA) (EC 1.1.1.35), encoded by WP_092481585.1 or WP_092486729.1.
- Acetoacetyl-CoA + Coenzyme A → 2 Acetyl-CoA in the cytosol. 3-ketoacyl-CoA thiolase (EC 2.3.1.9), encoded by WP_092482927.1.
- Acetyl-CoA + Butanoyl-CoA ⇌ 3-Oxohexanoyl-CoA + Coenzyme A in the cytosol. Acetyl-CoA C-acyltransferase (butanoyl-CoA) (r) (EC 2.3.1.9), encoded by WP_092482924.1 or WP_092482927.1 or WP_092482980.1 or WP_092487318.1 or WP_092487890.1.
- 3-Oxohexanoyl-CoA + H+ + Nicotinamide adenine dinucleotide - reduced ⇌ (S)-3-Hydroxyhexanoyl-CoA + Nicotinamide adenine dinucleotide in the cytosol. 3-hydroxyacyl-CoA dehydrogenase (3-oxohexanoyl-CoA) (EC 1.1.1.35), encoded by WP_092482910.1 or WP_092482926.1 or WP_092482981.1 or WP_092487315.1.
- (S)-3-Hydroxyhexanoyl-CoA + Nicotinamide adenine dinucleotide → 3-Oxohexanoyl-CoA + H+ + Nicotinamide adenine dinucleotide - reduced in the cytosol. 3-hydroxyacyl-CoA dehydrogenase (3-oxohexanoyl-CoA) (EC 1.1.1.35), encoded by WP_092481585.1 or WP_092486729.1.
- Acetyl-CoA + Hexanoyl-CoA (n-C6:0CoA) ⇌ 3-Oxooctanoyl-CoA + Coenzyme A in the cytosol. Acetyl-CoA C-acyltransferase (hexanoyl-CoA) (r) (EC 2.3.1.9), encoded by WP_092482924.1 or WP_092482927.1 or WP_092482980.1 or WP_092487318.1.
- 3-Oxooctanoyl-CoA + H+ + Nicotinamide adenine dinucleotide - reduced ⇌ (S)-3-Hydroxyoctanoyl-CoA + Nicotinamide adenine dinucleotide in the cytosol. 3-hydroxyacyl-CoA dehydrogenase (3-oxooctanoyl-CoA) (EC 1.1.1.35), encoded by WP_092482910.1 or WP_092482926.1 or WP_092482981.1 or WP_092487315.1.
- (S)-3-Hydroxyoctanoyl-CoA + Nicotinamide adenine dinucleotide → 3-Oxooctanoyl-CoA + H+ + Nicotinamide adenine dinucleotide - reduced in the cytosol. 3-hydroxyacyl-CoA dehydrogenase (3-oxooctanoyl-CoA) (EC 1.1.1.35), encoded by WP_092481585.1 or WP_092486729.1.
- Acetyl-CoA + Octanoyl-CoA (n-C8:0CoA) ⇌ 3-Oxodecanoyl-CoA + Coenzyme A in the cytosol. Acetyl-CoA C-acyltransferase (octanoyl-CoA) (r) (EC 2.3.1.9), encoded by WP_092482924.1 or WP_092482927.1 or WP_092482980.1 or WP_092487318.1.
- 3-Oxodecanoyl-CoA + H+ + Nicotinamide adenine dinucleotide - reduced ⇌ (S)-3-Hydroxydecanoyl-CoA + Nicotinamide adenine dinucleotide in the cytosol. 3-hydroxyacyl-CoA dehydrogenase (3-oxodecanoyl-CoA) (EC 1.1.1.35), encoded by WP_092482910.1 or WP_092482926.1 or WP_092482981.1 or WP_092487315.1.
- (S)-3-Hydroxydecanoyl-CoA ⇌ Trans-Dec-2-enoyl-CoA + H2O in the cytosol. 3-hydroxyacyl-CoA dehydratase (3-hydroxydecanoyl-CoA) (EC 4.2.1.74), encoded by WP_092481458.1 or WP_092481589.1 or WP_092482908.1 or WP_092483712.1 or WP_092487721.1 or WP_092487896.1.
- Decanoyl-CoA (n-C10:0CoA) + Flavin adenine dinucleotide oxidized ⇌ Trans-Dec-2-enoyl-CoA + Flavin adenine dinucleotide reduced in the cytosol. Acyl-CoA dehydrogenase (decanoyl-CoA) (EC 1.3.99.3), encoded by WP_092481907.1 or WP_092482923.1 or WP_092487307.1.
- (S)-3-Hydroxydecanoyl-CoA + Nicotinamide adenine dinucleotide → 3-Oxodecanoyl-CoA + H+ + Nicotinamide adenine dinucleotide - reduced in the cytosol. 3-hydroxyacyl-CoA dehydrogenase (3-oxodecanoyl-CoA) (EC 1.1.1.35), encoded by WP_092481585.1 or WP_092486729.1.
- Acetyl-CoA + Dodecanoyl-CoA (n-C12:0CoA) ⇌ 3-Oxotetradecanoyl-CoA + Coenzyme A in the cytosol. Acetyl-CoA C-acyltransferase (dodecanoyl-CoA) (r) (EC 2.3.1.9), encoded by WP_092482924.1 or WP_092482927.1 or WP_092487318.1.
- 3-Oxotetradecanoyl-CoA + H+ + Nicotinamide adenine dinucleotide - reduced ⇌ (S)-3-Hydroxytetradecanoyl-CoA + Nicotinamide adenine dinucleotide in the cytosol. 3-hydroxyacyl-CoA dehydrogenase (3-oxotetradecanoyl-CoA) (EC 1.1.1.35), encoded by WP_092482910.1 or WP_092482926.1 or WP_092482981.1 or WP_092487315.1.
- (S)-3-Hydroxytetradecanoyl-CoA + Nicotinamide adenine dinucleotide → 3-Oxotetradecanoyl-CoA + H+ + Nicotinamide adenine dinucleotide - reduced in the cytosol. 3-hydroxyacyl-CoA dehydrogenase (3-oxotetradecanoyl-CoA) (EC 1.1.1.35), encoded by WP_092481585.1 or WP_092486729.1.
- Acetyl-CoA + Tetradecanoyl-CoA (n-C14:0CoA) ⇌ 3-Oxohexadecanoyl-CoA + Coenzyme A in the cytosol. Acetyl-CoA C-acyltransferase (tetradecanoyl-CoA) (r) (EC 2.3.1.9), encoded by WP_092482924.1 or WP_092482927.1 or WP_092482980.1 or WP_092487318.1.
- 3-Oxohexadecanoyl-CoA + H+ + Nicotinamide adenine dinucleotide - reduced ⇌ (S)-3-Hydroxyhexadecanoyl-CoA + Nicotinamide adenine dinucleotide in the cytosol. 3-hydroxyacyl-CoA dehydrogenase (3-oxohexadecanoyl-CoA) (EC 1.1.1.35), encoded by WP_092482910.1 or WP_092482926.1 or WP_092482981.1 or WP_092487315.1.
- (S)-3-Hydroxyhexadecanoyl-CoA + Nicotinamide adenine dinucleotide → 3-Oxohexadecanoyl-CoA + H+ + Nicotinamide adenine dinucleotide - reduced in the cytosol. 3-hydroxyacyl-CoA dehydrogenase (3-oxohexadecanoyl-CoA) (EC 1.1.1.35), encoded by WP_092481585.1 or WP_092486729.1.
- 3-Oxooctadecanoyl-CoA + Coenzyme A ⇌ Acetyl-CoA + Palmitoyl-CoA (n-C16:0CoA) in the cytosol. Acetyl-CoA acyltransferase (hexadecanoyl-CoA), (r), encoded by WP_092482927.1 or WP_092487318.1.
- Acetyl-CoA + ATP + Bicarbonate → ADP + H+ + Malonyl-CoA + Phosphate in the cytosol. Acetyl-CoA carboxylase (EC 6.4.1.2), no gene assigned.
- Acyl carrier protein + Malonyl-CoA ⇌ Coenzyme A + Malonyl-[acyl-carrier protein] in the cytosol. Malonyl-CoA-ACP transacylase (EC 2.3.1.86), encoded by WP_092482388.1 or (WP_092482386.1 and WP_092482388.1).
- Acetyl-ACP + H+ + Malonyl-[acyl-carrier protein] → Acyl carrier protein + Acetoacetyl-ACP + CO2 in the cytosol. Beta-ketoacyl-ACP synthase (EC 2.3.1.86), encoded by WP_092482385.1 or WP_092482390.1 or (WP_092482385.1 and WP_092482390.1).
- Acyl carrier protein + Acetyl-CoA ⇌ Acetyl-ACP + Coenzyme A in the cytosol. Acetyl-CoA ACP transacylase (EC 2.3.1.86), encoded by WP_092482385.1 or WP_092482390.1.
- Acetyl-CoA + H+ + Malonyl-[acyl-carrier protein] → Acetoacetyl-ACP + CO2 + Coenzyme A in the cytosol. Beta-ketoacyl-ACP synthase (2) (EC 2.3.1.180), encoded by WP_092482385.1 or WP_092482390.1 or (WP_092482385.1 and WP_092482390.1).
- Dodecanoyl-ACP (n-C12:0ACP) + 2 H+ + Malonyl-[acyl-carrier protein] + Nicotinamide adenine dinucleotide phosphate - reduced → (R)-3-Hydroxytetradecanoyl-[acyl-carrier protein] + Acyl carrier protein + CO2 + Nicotinamide adenine dinucleotide phosphate in the cytosol. 3-hydroxy-myristoyl-ACP synthesis, encoded by WP_092481521.1 and WP_092482385.1 and WP_092482390.1.
- H+ + Malonyl-[acyl-carrier protein] → Acetyl-ACP + CO2 in the cytosol. Malonyl-ACP decarboxylase (EC 4.1.1.87), encoded by WP_092482385.1 or WP_092482390.1.
- 3-Oxododecanoyl-CoA + Coenzyme A → Acetyl-CoA + Decanoyl-CoA (n-C10:0CoA) in the cytosol. Acetyl-CoA C-acyltransferase (decanoyl-CoA) (r) (EC 2.3.1.9), encoded by WP_092482924.1 or WP_092482927.1 or WP_092487318.1.
- 3-Oxododecanoyl-CoA + H+ + Nicotinamide adenine dinucleotide - reduced ⇌ (S)-3-Hydroxydodecanoyl-CoA + Nicotinamide adenine dinucleotide in the cytosol. 3-hydroxyacyl-CoA dehydrogenase (3-oxododecanoyl-CoA) (EC 1.1.1.35), encoded by WP_092482910.1 or WP_092482926.1 or WP_092482981.1 or WP_092487315.1.
- (S)-3-Hydroxydodecanoyl-CoA + Nicotinamide adenine dinucleotide → 3-Oxododecanoyl-CoA + H+ + Nicotinamide adenine dinucleotide - reduced in the cytosol. 3-hydroxyacyl-CoA dehydrogenase (3-oxododecanoyl-CoA) (EC 1.1.1.35), encoded by WP_092481585.1 or WP_092486729.1.
- 3-Oxooctadecanoyl-CoA + H+ + Nicotinamide adenine dinucleotide - reduced ⇌ (S)-3-Hydroxyoctadecanoyl-CoA + Nicotinamide adenine dinucleotide in the cytosol. 3-hydroxyacyl-CoA dehydrogenase (3-oxooctadecanoyl-CoA), peroxisomal (EC 1.1.1.35), encoded by WP_092482910.1 or WP_092482926.1 or WP_092487315.1.
- (S)-3-Hydroxyoctadecanoyl-CoA + Nicotinamide adenine dinucleotide → 3-Oxooctadecanoyl-CoA + H+ + Nicotinamide adenine dinucleotide - reduced in the cytosol. 3-hydroxyacyl-CoA dehydrogenase (3-oxooctadecanoyl-CoA) (EC 1.1.1.35), encoded by WP_092486729.1.

Genes: WP_092481575.1, WP_092481587.1, WP_092482924.1, WP_092482927.1, WP_092484149.1, WP_092487318.1, WP_092487890.1, WP_092482980.1, WP_092481907.1, WP_092482923.1, WP_092482929.1, WP_092487307.1, WP_092482385.1, WP_092482390.1, WP_092481458.1, WP_092481589.1, WP_092482908.1, WP_092486729.1, WP_092487721.1, WP_092487896.1, WP_092483712.1, WP_092482910.1, WP_092482926.1, WP_092487315.1, WP_092481585.1, WP_092482981.1, WP_092481521.1, WP_092482388.1, WP_092482386.1